Organism: Nautilia profundicola AmH, genome GCF_000021725.1 (Campylobacterota); 3 of 8 orthologous groups of one pathway present.

- MET3, Sulfate adenylyltransferase small subunit (COG2046; EC 2.7.7.4): NAMH_RS01695 (WP_015902409.1, 391 aa)
- CysE, Serine acetyltransferase (COG1045; EC 2.3.1.30): NAMH_RS04085 (WP_015902193.1, 233 aa)
- CysK, Cysteine synthase (COG0031; EC 2.5.1.47): NAMH_RS07755 (WP_015902021.1, 272 aa)
Not found in this genome: CysN (COG2895), CysC (COG0529), CysH (COG0175), CysJ (COG0369), CysI (COG0155)

Pathway or system: Cysteine biosynthesis.
